# Cell cycle organisation > mitosis and meiosis > meiotic recombination > meiotic double strand break initiation

Organism: Solanum lycopersicum
Source: MapMan bin assignment (PLAZA 5.0)

Cell cycle organisation > mitosis and meiosis > meiotic recombination > meiotic double strand break initiation > meiotic topoisomerase-VI complex (3):
- LOC101256852 (DNA-binding protein BIN4)
- Solyc06g065620.2
- LOC101260519 (DNA-binding protein RHL1)

Cell cycle organisation > mitosis and meiosis > meiotic recombination > meiotic double strand break initiation > accessory protein (PRD1/MEI1) (1):
Solyc03g114040.3

Cell cycle organisation > mitosis and meiosis > meiotic recombination > meiotic double strand break initiation > accessory protein (PRD2/MEI4) (2):
Solyc07g005790.4 Solyc07g005800.2

Cell cycle organisation > mitosis and meiosis > meiotic recombination > meiotic double strand break initiation > accessory protein (PRD3/PAIR1) (1):
LOC101262968

Cell cycle organisation > mitosis and meiosis > meiotic recombination > meiotic double strand break initiation > accessory protein (DFO) (1):
Solyc06g082320.4

Identifier: 13.3.5.2
Parent bin: Cell cycle organisation > mitosis and meiosis > meiotic recombination
Child terms with annotated genes: Cell cycle organisation > mitosis and meiosis > meiotic recombination > meiotic double strand break initiation > meiotic topoisomerase-VI complex (3); Cell cycle organisation > mitosis and meiosis > meiotic recombination > meiotic double strand break initiation > accessory protein (PRD1/MEI1) (1); Cell cycle organisation > mitosis and meiosis > meiotic recombination > meiotic double strand break initiation > accessory protein (PRD2/MEI4) (2); Cell cycle organisation > mitosis and meiosis > meiotic recombination > meiotic double strand break initiation > accessory protein (PRD3/PAIR1) (1); Cell cycle organisation > mitosis and meiosis > meiotic recombination > meiotic double strand break initiation > accessory protein (DFO) (1)
